# Carbon fixation in photosynthetic organisms - Leuconostoc lactis
KEGG pathway llf00710
Organism: Leuconostoc lactis (Prokaryotes > Bacteria > Bacilli > Leuconostoc)
Projected from a reference pathway through KEGG orthologs, so not all of it need apply to this organism.
Class: Metabolism > Energy metabolism

## Reductive pentose phosphate cycle (Calvin cycle) (module M00165, partly present)
(1) CO2 + D-Ribulose 1,5-bisphosphate => 3-Phospho-D-glycerate. Reaction R00024. No gene is listed for this step.
(2) 3-Phospho-D-glycerate => 3-Phospho-D-glyceroyl phosphate. ATP + 3-Phospho-D-glycerate <=> ADP + 3-Phospho-D-glyceroyl phosphate (R01512, EC 2.7.2.3). Catalysed by phosphoglycerate kinase: BCR17_04565.
(3) 3-Phospho-D-glyceroyl phosphate => D-Glyceraldehyde 3-phosphate. D-Glyceraldehyde 3-phosphate + Orthophosphate + NAD+ <=> 3-Phospho-D-glyceroyl phosphate + NADH + H+ (R01061, EC 1.2.1.12). Catalysed by glyceraldehyde 3-phosphate dehydrogenase (phosphorylating): BCR17_02645.
(4) D-Glyceraldehyde 3-phosphate <=> Glycerone phosphate (R01015, EC 5.3.1.1). Catalysed by triosephosphate isomerase (TIM): BCR17_05000.
(5) D-Glyceraldehyde 3-phosphate + Glycerone phosphate => D-Fructose 1,6-bisphosphate. D-Fructose 1,6-bisphosphate <=> Glycerone phosphate + D-Glyceraldehyde 3-phosphate (R01068, EC 4.1.2.13). Catalysed by fructose-bisphosphate aldolase, class II: BCR17_06980.
(6) D-Fructose 1,6-bisphosphate => D-Fructose 6-phosphate. Reaction R00762. No gene is listed for this step.
(7) D-Fructose 6-phosphate + D-Glyceraldehyde 3-phosphate <=> D-Erythrose 4-phosphate + D-Xylulose 5-phosphate (R01067, EC 2.2.1.1). Catalysed by transketolase: BCR17_00605.
(8) D-Erythrose 4-phosphate + Glycerone phosphate => Sedoheptulose 1,7-bisphosphate. Sedoheptulose 1,7-bisphosphate <=> Glycerone phosphate + D-Erythrose 4-phosphate (R01829, EC 4.1.2.13). Catalysed by fructose-bisphosphate aldolase, class II: BCR17_06980.
(9) From the product of step 7: D-Erythrose 4-phosphate + D-Fructose 6-phosphate => Sedoheptulose 7-phosphate + D-Glyceraldehyde 3-phosphate. Reaction R08575. No gene is listed for this step.
(10) From the product of step 8: Sedoheptulose 1,7-bisphosphate => Sedoheptulose 7-phosphate. Reaction R01845. No gene is listed for this step.
(11) Sedoheptulose 7-phosphate + D-Glyceraldehyde 3-phosphate <=> D-Ribose 5-phosphate + D-Xylulose 5-phosphate (R01641, EC 2.2.1.1). Catalysed by transketolase: BCR17_00605.
(12) D-Ribose 5-phosphate <=> D-Ribulose 5-phosphate (R01056, EC 5.3.1.6). Catalysed by ribose 5-phosphate isomerase A: BCR17_01265, BCR17_03430.
(13) From the product of step 11: D-Xylulose 5-phosphate => D-Ribulose 5-phosphate. D-Ribulose 5-phosphate <=> D-Xylulose 5-phosphate (R01529, EC 5.1.3.1). Catalysed by ribulose-phosphate 3-epimerase: BCR17_01560.
(14) D-Ribulose 5-phosphate => D-Ribulose 1,5-bisphosphate. Reaction R01523. No gene is listed for this step.

## Further reactions
  Phosphoenolpyruvate => Oxaloacetate. Orthophosphate + Oxaloacetate <=> H2O + Phosphoenolpyruvate + CO2 (R00345, EC 4.1.1.31). Catalysed by phosphoenolpyruvate carboxylase: BCR17_05715.
